L-tryptophan biosynthesis in Candidatus Accumulibacter regalis

Class: Amino-acid biosynthesis. Proteins placed by automatic annotation (unreviewed entries).

Sub-pathway: L-tryptophan from chorismate
Step 1 of 5: anthranilate synthase (EC 4.1.3.27). Genes: trpE (AW11_01949, A0A011PN19)
  chorismate + L-glutamine = anthranilate + pyruvate + L-glutamate + H(+) [RHEA:21732]
Step 2 of 5: anthranilate phosphoribosyltransferase (EC 2.4.2.18). Genes: trpD (AW11_01954, A0A011PN23)
  N-(5-phospho-beta-D-ribosyl)anthranilate + diphosphate = 5-phospho-alpha-D-ribose 1-diphosphate + anthranilate [RHEA:11768]
Step 3 of 5: phosphoribosylanthranilate isomerase (EC 5.3.1.24). Genes: trpF (AW11_02317, A0A011NZB1)
  N-(5-phospho-beta-D-ribosyl)anthranilate = 1-(2-carboxyphenylamino)-1-deoxy-D-ribulose 5-phosphate [RHEA:21540]
Step 4 of 5: indole-3-glycerol-phosphate synthase (EC 4.1.1.48). Genes: trpC (AW11_01956, A0A011P1I8)
  1-(2-carboxyphenylamino)-1-deoxy-D-ribulose 5-phosphate + H(+) = (1S,2R)-1-C-(indol-3-yl)glycerol 3-phosphate + CO2 + H2O [RHEA:23476]
Step 5 of 5: tryptophan synthase (EC 4.2.1.20). Genes: trpB_1 (AW11_02300, A0A011PKJ5), trpA (AW11_02315, A0A011PKK8), trpB_2 (AW11_02316, A0A011QFB8)
  (1S,2R)-1-C-(indol-3-yl)glycerol 3-phosphate + L-serine = D-glyceraldehyde 3-phosphate + L-tryptophan + H2O [RHEA:10532]
